Ammonia assimilation cycle

Organism: Phoenix dactylifera
Source: Plant Reactome R-PDA-1119443; GO: ammonia assimilation cycle (GO:0019676)

Inferred computationally, by protein orthology, from the curated rice pathway; names of forms and residue numbers follow that pathway's proteins.

Parent pathway: Inorganic nutrients metabolism

Steps, following the curated links (steps without a link are placed after those that make their inputs):

1. Formation of L-Gln from L-Glu in plastid
Equation: ATP + L-Glu + NH3 → ADP + L-Gln + Pi
Compartment: plastid stroma
Catalyst: PDK_30s787471g001, glutamine synthetase activity (EC 6.3.1.2)
Where:
  L-Glu = L-glutamate(1-)
  L-Gln = L-glutamine zwitterion
Next: step 2, step 3

2. Conversion of L-Gln to L-Glu catalyzed by NADH-GOGAT
Equation: NADH + H+ + 2OG + L-Gln → NAD+ + L-Glu
Compartment: plastid stroma
Catalyst: Homologues of glutamate synthase (NADH) [chloroplast stroma], glutamate synthase (NADH) activity (EC 1.4.1.14)
Where:
  2OG = 2-oxoglutarate(2-)
  Homologues of glutamate synthase (NADH) = any of PDK_30s1067401g004, PDK_30s1113441g002, PDK_30s831041g013

3. Conversion of L-Gln to L-Glu catalyzed by Fd-GOGAT
Equation: 2OG + a reduced ferredoxin + L-Gln → an oxidized ferredoxin + L-Glu
Compartment: plastid stroma
Catalyst: Homologues of glutamate synthase (ferredoxin) [chloroplast stroma], glutamate synthase (ferredoxin) activity (EC 1.4.7.1)
Where:
  Homologues of glutamate synthase (ferredoxin) = any of PDK_30s825311g002, PDK_30s1067401g003

4. Formation of L-Gln from L-Glu in cytosol
Equation: NH3 + ATP + L-Glu → ADP + L-Gln + Pi
Compartment: cytosol
Catalyst: Homologues of glutamate-ammonia ligase, glutamine synthetase activity (EC 6.3.1.2)
Where:
  Homologues of glutamate-ammonia ligase = any of PDK_30s771451g002, PDK_30s814521g004, PDK_30s934101g002, PDK_30s1177951g003, PDK_30s888411g001
Leads on, in another pathway, to: L-glutamine+2-oxaloglutarate+ 2 reduced ferredoxins->2 L-glutamate+2 oxidized ferredoxins (in Glutamate biosynthesis V); glutamate synthesis (NADH dependent) plastidic (in Glutamate biosynthesis IV)

Participating genes (11): PDK_30s1067401g003, PDK_30s1067401g004, PDK_30s1113441g002, PDK_30s1177951g003, PDK_30s771451g002, PDK_30s787471g001, PDK_30s814521g004, PDK_30s825311g002, PDK_30s831041g013, PDK_30s888411g001, PDK_30s934101g002